A KEGG organism pathway
Organism: Paramagnetospirillum magneticum (Prokaryotes > Bacteria > Alphaproteobacteria > Paramagnetospirillum)
Derived from the reference map by orthology, which does not show that the pathway is active here.

Interactions and regulation (reference wiring, genes placed by orthology):
- Key: -> activation, -| inhibition, => induced expression, =| repressed expression, --- binding, -+- dissociation, ..> indirect effect, -/- lost interaction, ... state change.
- Orthophosphate is linked to amb0290 [phoR] (relation type not given)
- amb0290 [phoR] -> amb1370 [phoB] (phosphorylation)
- Potassium cation is linked to amb0548 [envZ] (relation type not given)
- amb0548 [envZ] -> amb0549 [ompR] (phosphorylation)
- Potassium cation -> amb1912 [kdpD]
- amb1912 [kdpD] -> amb1913 [kdpE] (phosphorylation)
- amb1913 [kdpE] => amb1909 [kdpA]; amb1910 [kdpB]; amb1911 [kdpC]
- amb4476 [glnD] -> amb0695 [glnB]
- amb0695 [glnB] -> amb2366 [glnL]
- amb2366 [glnL] -> amb2367 [glnG] (phosphorylation)
- amb2367 [glnG] => amb0696 [glnA]
- Nitrogen is linked to amb2366 [glnL] and amb2368 [ntrY] (relation type not given)
- amb2368 [ntrY] -> amb2369 [ntrX] (phosphorylation)
- amb2369 [ntrX] => amb3464 [nifA]
- Succinate/(S)-Malate/L-Aspartate is linked to amb1657 [dctB]/amb4147 [dctB] (relation type not given)
- amb1657 [dctB]/amb4147 [dctB] -> amb1656 [dctD] (phosphorylation)
- amb1656 [dctD] => amb2890 [dctA]
- Hydrogen is linked to the complex of amb1115 [hupU]/amb1943 [hupU] + amb1114 [hupV]/amb1644 [hupV]/amb1942 [hupV] (relation type not given)
- the complex of amb1115 [hupU]/amb1943 [hupU] + amb1114 [hupV]/amb1644 [hupV]/amb1942 [hupV] -> amb2282 [hupT]
- amb2282 [hupT] -| amb2284 [hupR] (phosphorylation)
- amb2284 [hupR] => amb1650 [hyaA]; amb1647 [hyaB]
- amb0273 [chvG]/amb1845 [chvG] -> amb0274 [chvI]/amb4301 [chvI] (phosphorylation)
- the complex of amb0326 [cheA]/amb3004 [cheA] + amb3102 [aer] group (amb3102 [aer], amb3554 [aer], amb0220 [mcp], amb0245 [mcp], amb0263 [mcp], amb0552 [mcp], amb0554 [mcp], amb0586 [mcp], amb0727 [mcp], amb0854 [mcp], amb0994 [mcp], amb1217 [mcp], amb1538 [mcp], amb1556 [mcp], amb1578 [mcp], amb1806 [mcp], amb1868 [mcp], amb1984 [mcp], amb2333 [mcp], amb2517 [mcp], amb2652 [mcp], amb2770 [mcp], amb2795 [mcp], amb2821 [mcp], amb2826 [mcp], amb2994 [mcp], amb3001 [mcp], amb3054 [mcp], amb3192 [mcp], amb3267 [mcp], amb3354 [mcp], amb3383 [mcp], amb3474 [mcp], amb3539 [mcp], amb3631 [mcp], amb3690 [mcp], amb3720 [mcp], amb3804 [mcp], amb3897 [mcp], amb3899 [mcp], amb3901 [mcp], amb3970 [mcp], amb3991 [mcp], amb4008 [mcp], amb4076 [mcp], amb4156 [mcp], amb4164 [mcp], amb4303 [mcp]) + amb0325 [cheW] group (amb0325 [cheW], amb1962 [cheW], amb1964 [cheW], amb3007 [cheW]) -> amb0324 [cheY] group (amb0324 [cheY], amb0760 [cheY], amb0948 [cheY], amb2635 [cheY], amb2638 [cheY], amb2640 [cheY], amb2648 [cheY], amb2938 [cheY], amb3235 [cheY], amb3501 [cheY], amb3697 [cheY]); amb0323 [cheB] group (amb0323 [cheB], amb1966 [cheB], amb3002 [cheB], amb3880 [cheB], amb3329 [cheBR], amb3654 [cheBR]) (phosphorylation)
- amb0323 [cheB] group -| amb3102 [aer] group (demethylation)
- amb0322 [cheR] group (amb0322 [cheR], amb1963 [cheR], amb2932 [cheR], amb3003 [cheR], amb3879 [cheR], amb3329 [cheBR], amb3654 [cheBR]) -> amb3102 [aer] group (methylation)
- amb2462 [pleD] is linked to 3',5'-Cyclic diGMP (relation type not given)
- amb0918 [divK]/amb3570 [divK]/amb4100 [divK] -| amb0620 [cckA] (indirect effect)
- amb0620 [cckA] -> amb0327 [chpT] (phosphorylation)
- amb0327 [chpT] -> amb0629 [ctrA] (phosphorylation)
- Succinate/Fumarate is linked to amb0896 [dctS] (relation type not given)
- amb0896 [dctS] -> amb0897 [dctR] (phosphorylation)
- amb0897 [dctR] => amb0422 [dctP] group (amb0422 [dctP], amb0810 [dctP], amb0895 [dctP], amb1225 [dctP], amb1323 [dctP], amb2584 [dctP]); amb0809 [dctQ] group (amb0809 [dctQ], amb0894 [dctQ], amb2582 [dctQ], amb0423 [dctM]); amb0808 [dctM] group (amb0808 [dctM], amb0893 [dctM], amb2583 [dctM], amb0423 [dctM])
- Tetrathionate is linked to amb3291 [ttrS] (relation type not given)
- amb0898 [fixJ] => amb3464 [nifA]
- amb3439 [rpfG] ..> amb3937 [rpoN]

Genes:
- amb0290: Signal transduction histidine kinase [K07636; EC 2.7.13.3]
- amb1370: Response regulator [K07657]
- amb1375: ABC-type phosphate transport system [K02040]
- amb2705: ABC-type phosphate transport system [K02040]
- amb0548: Signal transduction histidine kinase [K07638; EC 2.7.13.3]
- amb0549: Response regulator consisting of a CheY-like receiver domain and a winged-helix DNA-binding domain [K07659]
- amb0410: hypothetical protein [K04771; EC 3.4.21.107]
- amb0963: Trypsin-like serine protease, typically periplasmic [K04771; EC 3.4.21.107]
- amb0969: Trypsin-like serine protease [K04771; EC 3.4.21.107]
- amb1002: Trypsin-like serine protease [K04771; EC 3.4.21.107]
- amb1004: Trypsin-like serine protease [K04771; EC 3.4.21.107]
- amb3055: Trypsin-like serine protease [K04771; EC 3.4.21.107]
- mms67 (amb3492): Trypsin-like serine protease [K04771; EC 3.4.21.107]
- amb3436: Membrane-fusion protein [K07799]
- amb3434: Cation/multidrug efflux pump [K07788]
- amb3433: Cation/multidrug efflux pump [K07789]
- amb0684: Flagellin and related hook-associated protein [K02406]
- amb2558: Flagellar motor component [K02556]
- amb2578: Flagellar motor component [K02556]
- amb1912: Osmosensitive K+ channel histidine kinase [K07646; EC 2.7.13.3]
- amb1913: Response regulator consisting of a CheY-like receiver domain and a winged-helix DNA-binding domain [K07667]
- amb1909: K+-transporting ATPase [K01546]
- amb1910: High-affinity K+ transport system [K01547; EC 7.2.2.6]
- amb1911: K+-transporting ATPase [K01548]
- amb0651: Response regulator [K07772]
- amb2219: Uncharacterized protein required for cytochrome oxidase assembly [K02259; EC 1.17.99.9]
- amb0452: hypothetical protein [K02313]
- amb0636: ATPase [K02313]
- amb0273: Signal transduction histidine kinase [K14980; EC 2.7.13.3]
- amb1845: Signal transduction histidine kinase [K14980; EC 2.7.13.3]
- amb0274: Response regulator consisting of a CheY-like receiver domain and a winged-helix DNA-binding domain [K14981]
- amb4301: Response regulator consisting of a CheY-like receiver domain and a winged-helix DNA-binding domain [K14981]
- amb4456: D-alanyl-D-alanine dipeptidase [K08641; EC 3.4.13.22]
- amb3948: Citrate lyase beta subunit [K01644; EC 4.1.3.34]
- amb1255: Response regulator [K07684]
- amb2013: Signal transduction histidine kinase [K07678; EC 2.7.13.3]
- amb3738: Flp pilus assembly protein, pilin Flp [K02651]
- amb3740: Flp pilus assembly protein CpaB [K02279]
- amb3741: Flp pilus assembly protein, secretin CpaC [K02280]
- amb3743: Flp pilus assembly protein, ATPase CpaE [K02282]
- amb3744: Flp pilus assembly protein, ATPase CpaF [K02283; EC 7.4.2.8]
- amb3745: Flp pilus assembly protein TadB [K12510]
- amb3746: Flp pilus assembly protein TadC [K12511]
- amb4476: UTP:GlnB (protein PII) uridylyltransferase [K00990; EC 2.7.7.59]
- amb0695: Nitrogen regulatory protein PII [K04751]
- amb2366: Signal transduction histidine kinase [K07708; EC 2.7.13.3]
- amb2367: Response regulator containing CheY-like receiver [K07712]
- amb0696: Glutamine synthetase [K01915; EC 6.3.1.2]
- amb2368: Signal transduction histidine kinase involved in nitrogen fixation and metabolism regulation [K13598; EC 2.7.13.3]
- amb2369: Response regulator containing CheY-like receiver [K13599]
- amb3464: Transcriptional regulator containing GAF [K02584]
- amb0842: Acetyl-CoA acetyltransferase [K00626; EC 2.3.1.9]
- amb3598: Acetyl-CoA acetyltransferase [K00626; EC 2.3.1.9]
- amb1657: Signal transduction histidine kinase regulating C4-dicarboxylate transport system [K10125; EC 2.7.13.3]
- amb4147: C4-dicarboxylate transport sensor protein dctB [K10125; EC 2.7.13.3]
- amb1656: Response regulator [K10126]
- amb2890: Na+/H+-dicarboxylate symporters [K11103]
- amb3937: DNA-directed RNA polymerase specialized sigma subunit [K03092]
- amb1115: Ni,Fe-hydrogenase I small subunit [K23548; EC 1.12.99.6]
- amb1943: uptake hydrogenase [K23548; EC 1.12.99.6]
- amb1114: Ni,Fe-hydrogenase I large subunit [K23549; EC 1.12.99.6]
- amb1644: Ni,Fe-hydrogenase I large subunit [K23549; EC 1.12.99.6]
- amb1942: uptake hydrogenase [K23549; EC 1.12.99.6]
- amb2282: uptake hydrogenase [K19661; EC 2.7.13.3]
- amb2284: Response regulator containing CheY-like receiver [K19641]
- amb1650: Ni,Fe-hydrogenase I small subunit [K06282; EC 1.12.99.6]
- amb1647: Ni,Fe-hydrogenase I large subunit [K06281; EC 1.12.99.6]
- amb0322: Methylase of chemotaxis methyl-accepting protein [K00575; EC 2.1.1.80]
- amb1963: Methylase of chemotaxis methyl-accepting protein [K00575; EC 2.1.1.80]
- amb2932: Methylase of chemotaxis methyl-accepting protein [K00575; EC 2.1.1.80]
- amb3003: Methylase of chemotaxis methyl-accepting protein [K00575; EC 2.1.1.80]
- amb3879: Methylase of chemotaxis methyl-accepting protein [K00575; EC 2.1.1.80]
- amb3329: Hypothetical 1041 kDa protein in hypE 3'region [K13924; EC 2.1.1.80, 3.1.1.61]
- amb3654: Hypothetical 1041 kDa protein in hypE 3'region [K13924; EC 2.1.1.80, 3.1.1.61]
- amb0220: Methyl-accepting chemotaxis protein [K03406]
- amb0245: Methyl-accepting chemotaxis protein [K03406]
- amb0263: Methyl-accepting chemotaxis protein [K03406]
- amb0552: Methyl-accepting chemotaxis protein [K03406]
- amb0554: Methyl-accepting chemotaxis protein [K03406]
- amb0586: Sensory rhodopsin II transducer [K03406]
- amb0727: Methyl-accepting chemotaxis protein [K03406]
- amb0854: Methyl-accepting chemotaxis protein [K03406]
- amb0994: Methyl-accepting chemotaxis protein [K03406]
- amb1217: Methyl-accepting chemotaxis protein [K03406]
- amb1538: Methyl-accepting chemotaxis protein [K03406]
- amb1556: Methyl-accepting chemotaxis protein [K03406]
- amb1578: Methyl-accepting chemotaxis protein [K03406]
- amb1806: Methyl-accepting chemotaxis protein [K03406]
- amb1868: Methyl-accepting chemotaxis protein [K03406]
- amb1984: Methyl-accepting chemotaxis protein [K03406]
- amb2333: Methyl-accepting chemotaxis protein [K03406]
- amb2517: Methyl-accepting chemotaxis protein [K03406]
- amb2652: Methyl-accepting chemotaxis protein [K03406]
- amb2770: Methyl-accepting chemotaxis protein [K03406]
- amb2795: Methyl-accepting chemotaxis protein [K03406]
- amb2821: Methyl-accepting chemotaxis protein [K03406]
- amb2826: Methyl-accepting chemotaxis protein [K03406]
- amb2994: Methyl-accepting chemotaxis protein [K03406]
- amb3001: Methyl-accepting chemotaxis protein [K03406]
- amb3054: Methyl-accepting chemotaxis protein [K03406]
- amb3192: Methyl-accepting chemotaxis protein [K03406]
- amb3267: Methyl-accepting chemotaxis protein [K03406]
- amb3354: Methyl-accepting chemotaxis protein [K03406]
- amb3383: Methyl-accepting chemotaxis protein [K03406]
- amb3474: Methyl-accepting chemotaxis protein [K03406]
- amb3539: Methyl-accepting chemotaxis protein [K03406]
- amb3631: Methyl-accepting chemotaxis protein [K03406]
- amb3690: Methyl-accepting chemotaxis protein [K03406]
- amb3720: Methyl-accepting chemotaxis protein [K03406]
- amb3804: Methyl-accepting chemotaxis protein [K03406]
- amb3897: Methyl-accepting chemotaxis protein [K03406]
- amb3899: Methyl-accepting chemotaxis protein [K03406]
- amb3901: Methyl-accepting chemotaxis protein [K03406]
- amb3970: Methyl-accepting chemotaxis protein [K03406]
- amb3991: Methyl-accepting chemotaxis protein [K03406]
- amb4008: Methyl-accepting chemotaxis protein [K03406]
- amb4076: Methyl-accepting chemotaxis protein [K03406]
- amb4156: Methyl-accepting chemotaxis protein [K03406]
- amb4164: Methyl-accepting chemotaxis protein [K03406]
- amb4303: Methyl-accepting chemotaxis protein [K03406]
- amb3102: Methyl-accepting chemotaxis protein [K03776]
- amb3554: Methyl-accepting chemotaxis protein [K03776]
- amb0325: Chemotaxis signal transduction protein [K03408]
- amb1962: Chemotaxis signal transduction protein [K03408]
- amb1964: Chemotaxis signal transduction protein [K03408]
- amb3007: Chemotaxis signal transduction protein [K03408]
- amb0326: Chemotaxis protein histidine kinase and related kinase [K03407; EC 2.7.13.3]
- amb3004: Gliding motility regulatory protein [K03407; EC 2.7.13.3]
- amb0324: CheY-like receiver [K03413]
- amb0760: CheY-like receiver [K03413]
- amb0948: CheY-like receiver [K03413]
- amb2635: FOG: CheY-like receiver [K03413]
- amb2638: FOG: CheY-like receiver [K03413]
- amb2640: FOG: CheY-like receiver [K03413]
- amb2648: FOG: CheY-like receiver [K03413]
- amb2938: FOG: CheY-like receiver [K03413]
- amb3235: FOG: CheY-like receiver [K03413]
- amb3501: FOG: CheY-like receiver [K03413]
- amb3697: FOG: CheY-like receiver [K03413]
- amb0323: Chemotaxis response regulator protein-glutamate methylesterase [K03412; EC 3.1.1.61, 3.5.1.44]
- amb1966: Chemotaxis response regulator [K03412; EC 3.1.1.61, 3.5.1.44]
- amb3002: Chemotaxis response regulator containing a CheY-like receiver domain and a methylesterase domain [K03412; EC 3.1.1.61, 3.5.1.44]
- amb3880: Chemotaxis response regulator containing a CheY-like receiver domain and a methylesterase domain [K03412; EC 3.1.1.61, 3.5.1.44]
- amb2313: Signal transduction histidine kinase [K11354; EC 2.7.13.3]
- amb2462: Response regulator containing a CheY-like receiver domain and a GGDEF domain [K02488; EC 2.7.7.65]
- amb0918: CheY-like receiver [K11443]
- amb3570: FOG: CheY-like receiver [K11443]
- amb4100: FOG: CheY-like receiver [K11443]
- amb0620: Signal transduction histidine kinase [K13587; EC 2.7.13.3]
- amb0327: Uncharacterized protein [K13588]
- amb0629: Response regulator [K13584]
- amb0896: C4-dicarboxylate transport sensor protein dctS [K11711; EC 2.7.13.3]
- amb0897: Response regulator [K11712]
- amb0422: TRAP-type C4-dicarboxylate transport system, periplasmic component [K11688]
- amb0810: TRAP-type C4-dicarboxylate transport system [K11688]
- amb0895: TRAP-type C4-dicarboxylate transport system [K11688]
- amb1225: TRAP-type C4-dicarboxylate transport system [K11688]
- amb1323: TRAP-type C4-dicarboxylate transport system [K11688]
- amb2584: TRAP-type mannitol/chloroaromatic compound transport system, periplasmic component [K11688]
- amb0809: hypothetical protein [K11689]
- amb0894: TRAP-type C4-dicarboxylate transport system [K11689]
- amb2582: TRAP-type mannitol/chloroaromatic compound transport system, small permease component [K11689]
- amb0808: TRAP-type C4-dicarboxylate transport system [K11690]
- amb0893: TRAP-type C4-dicarboxylate transport system [K11690]
- amb2583: TRAP-type mannitol/chloroaromatic compound transport system, large permease component [K11690]
- amb0423: Hypothetical protein HI0147 [K11690, K21393]
- amb3291: Signal transduction histidine kinase [K13040; EC 2.7.13.3]
- amb3286: Anaerobic dehydrogenase, typically selenocysteine-containing [K08357]
- amb3289: Fe-S-cluster-containing hydrogenase components 1 [K08358]
- amb3288: tetrathionate reductase subunit C [K08359]
- amb0898: Response regulator [K14987]
- amb0499: Response regulator [K10943]
- amb3782: ABC-type amino acid transport/signal transduction systems, periplasmic component/domain [K10001]
- amb3439: Response regulator containing a CheY-like receiver domain and an HD-GYP domain [K13815]
- amb0679: cAMP-binding protein [K10914]
- amb2324: cAMP-binding protein - catabolite gene activator and regulatory subunit of cAMP-dependent protein kinase [K10914]
- amb2806: cAMP-binding protein - catabolite gene activator and regulatory subunit of cAMP-dependent protein kinase [K10914]
- amb3736: cAMP-binding protein - catabolite gene activator and regulatory subunit of cAMP-dependent protein kinase [K10914]
- amb3883: cAMP-binding protein - catabolite gene activator and regulatory subunit of cAMP-dependent protein kinase [K10914]
- amb4259: cAMP-binding protein - catabolite gene activator and regulatory subunit of cAMP-dependent protein kinase [K10914]
- amb4088: Ubiquinol-cytochrome C reductase iron-sulfur subunit [K00411; EC 7.1.1.8]
- amb4089: Cytochrome b/c1 [K00410]
- amb1259: Cytochrome C2 [K08738]
- amb1960: hypothetical protein [K08738]
- amb1983: Methyl-accepting chemotaxis protein [K08738]
- amb3426: Cytochrome C2, iso-2 [K08738]
- amb4363: Cbb3-type cytochrome oxidase, cytochrome c subunit [K00405]
- amb4364: hypothetical protein [K00407]
- amb4365: Cytochrome c, mono- and diheme variants [K00406]
- amb2245: Outer membrane protein [K12340]
- amb0869: Protein-tyrosine-phosphatase [K25307; EC 3.1.3.48]
- amb0102: UDP-N-acetylglucosamine 2-epimerase [K01791; EC 5.1.3.14]
- amb3195: Signal transduction histidine kinase [K20974; EC 2.7.13.3]
- amb3353: Anti-anti-sigma regulatory factor [K20978]

Compounds on the reference map, across all species:
Oxygen; Orthophosphate; L-Glutamate; D-Glucose; Manganese; Oxaloacetate; Zinc cation; Succinate; L-Aspartate; L-Glutamine; Copper; Nitrite; D-Glucose 6-phosphate; Fumarate; (S)-Malate; Citrate; Acetoacetate; CO; Potassium cation; Nitrate; Hydrogen; Nickel; Magnesium cation; Ubiquinone; Nitric oxide; L-Noradrenaline; Nitrogen; L-Adrenaline; Menaquinone; L-Fucose; Trimethylamine N-oxide; Bacitracin; Tetrathionate; (3R)-3-Hydroxydodecanoyl-[acyl-carrier protein]; 2-Demethylmenaquinone; Fe-enterobactin; Vancomycin; Lead; Polymyxin B; N-(3-(S)-Hydroxybutyryl)homoserine lactone; 3-Hydroxy-palmitic acid methyl ester; Ramoplanin A2; Colistin sulfate; Fe3+; AI-2; 3',5'-Cyclic diGMP; CAI-1; 12-Methyltetradecanoic acid; cis-11-Methyl-2-dodecenoic acid; AIP-1; CSP; AIP-2; AIP-3; AIP-4; AgrD1 peptide

The pathway described above: Two-component system - Paramagnetospirillum magneticum
KEGG pathway mag02020
Class: Environmental Information Processing > Signal transduction

Two-component signal transduction systems enable bacteria to sense, respond, and adapt to changes in their environment or in their intracellular state. Each two-component system consists of a sensor protein-histidine kinase (HK) and a response regulator (RR). In the prototypical two-component pathway, the sensor HK phosphorylates its own conserved His residue in response to a signal(s) in the environment. Subsequently, the phosphoryl group of HK is transferred onto a specific Asp residue on the RR. The activated RR can then effect changes in cellular physiology, often by regulating gene expression. Two-component pathways thus often enable cells to sense and respond to stimuli by inducing changes in transcription.

Related pathways:
- Oxidative phosphorylation; Peptidoglycan biosynthesis; Nitrogen metabolism; Bacterial chemotaxis; Flagellar assembly; Bacterial secretion system
